Peptidoglycan biosynthesis in Mangrovimicrobium sediminis

Class: Cell wall biogenesis. Proteins placed by automatic annotation (unreviewed entries).

Member: D-alanine--D-alanine ligase (EC 6.3.2.4). Genes: ddl (E4634_07955, A0A4Z0M3M8)
  2 D-alanine + ATP = D-alanyl-D-alanine + ADP + phosphate + H(+) [RHEA:11224]
Member: UDP-N-acetylmuramate dehydrogenase (EC 1.3.1.98). Genes: murB (E4634_11330, A0A4Z0M2M0)
  UDP-N-acetyl-alpha-D-muramate + NADP(+) = UDP-N-acetyl-3-O-(1-carboxyvinyl)-alpha-D-glucosamine + NADPH + H(+) [RHEA:12248]
Member: UDP-N-acetylmuramoyl-L-alanine--D-glutamate ligase (EC 6.3.2.9). Genes: murD (E4634_07975, A0A4Z0M3N8)
  UDP-N-acetyl-alpha-D-muramoyl-L-alanine + D-glutamate + ATP = UDP-N-acetyl-alpha-D-muramoyl-L-alanyl-D-glutamate + ADP + phosphate + H(+) [RHEA:16429]
Member: UDP-N-acetylglucosamine 1-carboxyvinyltransferase (EC 2.5.1.7). Genes: murA (E4634_17135, A0A4Z0LXG5)
  phosphoenolpyruvate + UDP-N-acetyl-alpha-D-glucosamine = UDP-N-acetyl-3-O-(1-carboxyvinyl)-alpha-D-glucosamine + phosphate [RHEA:18681]
Member: UDP-N-acetylmuramate--L-alanine ligase (EC 6.3.2.8). Genes: murC (E4634_07960, A0A4Z0M435)
  UDP-N-acetyl-alpha-D-muramate + L-alanine + ATP = UDP-N-acetyl-alpha-D-muramoyl-L-alanine + ADP + phosphate + H(+) [RHEA:23372]
Member: UDP-N-acetylmuramoyl-L-alanyl-D-glutamate--2,6-diaminopimelate ligase (EC 6.3.2.13). Genes: murE (E4634_07990, A0A4Z0M4D9)
  UDP-N-acetyl-alpha-D-muramoyl-L-alanyl-D-glutamate + meso-2,6-diaminopimelate + ATP = UDP-N-acetyl-alpha-D-muramoyl-L-alanyl-gamma-D-glutamyl-meso-2,6-diaminopimelate + ADP + phosphate + H(+) [RHEA:23676]
Member: peptidoglycan glycosyltransferase (EC 2.4.99.28). Genes: E4634_14060 (A0A4Z0LZ35), mrcB (E4634_13005, A0A4Z0LZA3), E4634_12305 (A0A4Z0M109), rodA (E4634_08960, A0A4Z0M3Q1), ftsW (E4634_07970, A0A4Z0M4J6)
  [GlcNAc-(1->4)-Mur2Ac(oyl-L-Ala-gamma-D-Glu-L-Lys-D-Ala-D-Ala)](n)-di-trans,octa-cis-undecaprenyl diphosphate + beta-D-GlcNAc-(1->4)-Mur2Ac(oyl-L-Ala-gamma-D-Glu-L-Lys-D-Ala-D-Ala)-di-trans,octa-cis-undecaprenyl diphosphate = [GlcNAc-(1->4)-Mur2Ac(oyl-L-Ala-gamma-D-Glu-L-Lys-D-Ala-D-Ala)](n+1)-di-trans,octa-cis-undecaprenyl diphosphate + di-trans,octa-cis-undecaprenyl diphosphate + H(+) [RHEA:23708]
Member: UDP-N-acetylmuramoyl-tripeptide--D-alanyl-D-alanine ligase (EC 6.3.2.10). Genes: murF (E4634_07985, A0A4Z0M3X5)
  D-alanyl-D-alanine + UDP-N-acetyl-alpha-D-muramoyl-L-alanyl-gamma-D-glutamyl-meso-2,6-diaminopimelate + ATP = UDP-N-acetyl-alpha-D-muramoyl-L-alanyl-gamma-D-glutamyl-meso-2,6-diaminopimeloyl-D-alanyl-D-alanine + ADP + phosphate + H(+) [RHEA:28374]
Member: phospho-N-acetylmuramoyl-pentapeptide-transferase (EC 2.7.8.13). Genes: mraY (E4634_07980, A0A4Z0M3P7)
  UDP-N-acetyl-alpha-D-muramoyl-L-alanyl-gamma-D-glutamyl-meso-2,6-diaminopimeloyl-D-alanyl-D-alanine + di-trans,octa-cis-undecaprenyl phosphate = di-trans,octa-cis-undecaprenyl diphospho-N-acetyl-alpha-D-muramoyl-L-alanyl-D-glutamyl-meso-2,6-diaminopimeloyl-D-alanyl-D-alanine + UMP [RHEA:28386]
Member: undecaprenyldiphospho-muramoylpentapeptide beta-N-acetylglucosaminyltransferase (EC 2.4.1.227). Genes: murG (E4634_07965, A0A4Z0M4B7)
  di-trans,octa-cis-undecaprenyl diphospho-N-acetyl-alpha-D-muramoyl-L-alanyl-D-glutamyl-meso-2,6-diaminopimeloyl-D-alanyl-D-alanine + UDP-N-acetyl-alpha-D-glucosamine = di-trans,octa-cis-undecaprenyl diphospho-[N-acetyl-alpha-D-glucosaminyl-(1->4)]-N-acetyl-alpha-D-muramoyl-L-alanyl-D-glutamyl-meso-2,6-diaminopimeloyl-D-alanyl-D-alanine + UDP + H(+) [RHEA:31227]
Other members. Genes: E4634_19720 (A0A4Z0LV51), murJ (E4634_18125, A0A4Z0LVZ4), ftsI (E4634_07995, A0A4Z0M3G2), mrdA (E4634_08965, A0A4Z0M3H8), E4634_08945 (A0A4Z0M472), E4634_02795 (A0A4Z0M7Y4), E4634_02805 (A0A4Z0M8L0)
